Organism: Lupinus albus
Source: MapMan bin assignment (PLAZA 5.0)

Genes assigned to this bin (1):
- Lalb_Chr14g0371341

MapMan bin: Phytohormone action > strigolactone > perception and signal transduction > signal transducer (DLK2)
Identifier: 11.9.2.5
Parent bin: Phytohormone action > strigolactone > perception and signal transduction
